Organism: Microcystis panniformis FACHB-1757. Proteins placed by automatic annotation (unreviewed entries).

Sub-pathway: D-fructose 6-phosphate from N-acetylneuraminate
Step 3 of 5: N-acylglucosamine-6-phosphate 2-epimerase (EC 5.1.3.9). Genes: nanE (VL20_3362, A0A0K1S2I8)
  an N-acyl-D-glucosamine 6-phosphate = an N-acyl-D-mannosamine 6-phosphate [RHEA:23932]

Pathway: N-acetylneuraminate degradation (amino-sugar metabolism) in Microcystis panniformis FACHB-1757.
